Organism: Nostoc edaphicum CCNP1411. Proteins placed by automatic annotation (unreviewed entries).

Member: UDP-glucose 4-epimerase (EC 5.1.3.2). Genes: galE (HUN01_05840, A0A7D7QER3)
  UDP-alpha-D-glucose = UDP-alpha-D-galactose [RHEA:22168]

Pathway: galactose metabolism (carbohydrate metabolism) in Nostoc edaphicum CCNP1411.
